L-methionine biosynthesis via de novo pathway in Microbulbifer rhizosphaerae

Class: Amino-acid biosynthesis. Proteins placed by automatic annotation (unreviewed entries).

Sub-pathway: L-homoserine from L-aspartate
Step 1 of 3: aspartate kinase (EC 2.7.2.4). Genes: FHS09_002525 (A0A7W4WCJ0)
  L-aspartate + ATP = 4-phospho-L-aspartate + ADP [RHEA:23776]
Step 2 of 3: aspartate-semialdehyde dehydrogenase (EC 1.2.1.11). Genes: asd (FHS09_000330, A0A7W4W8P9)
  L-aspartate 4-semialdehyde + phosphate + NADP(+) = 4-phospho-L-aspartate + NADPH + H(+) [RHEA:24284]
Step 3 of 3: homoserine dehydrogenase (EC 1.1.1.3). Genes: FHS09_001066 (A0A7W4Z873)
  L-homoserine + NAD(+) = L-aspartate 4-semialdehyde + NADH + H(+) [RHEA:15757]

Sub-pathway: O-succinyl-L-homoserine from L-homoserine
Step 1 of 1: homoserine O-succinyltransferase (EC 2.3.1.46). Genes: metXS (FHS09_001859, A0A7W4WBI0)
  L-homoserine + succinyl-CoA = O-succinyl-L-homoserine + CoA [RHEA:22008]

Sub-pathway: L-homocysteine from O-succinyl-L-homoserine
Step 1 of 1. Genes: metZ (FHS09_000346, A0A7W4Z8U7)
  O-succinyl-L-homoserine + hydrogen sulfide = L-homocysteine + succinate [RHEA:27826]

Sub-pathway: L-methionine from L-homocysteine (MetE route)
Step 1 of 1: 5-methyltetrahydropteroyltriglutamate--homocysteine S-methyltransferase (EC 2.1.1.14). Genes: metE (FHS09_002715, A0A7W4Z9N4)
  5-methyltetrahydropteroyltri-L-glutamate + L-homocysteine = tetrahydropteroyltri-L-glutamate + L-methionine [RHEA:21196]

Sub-pathway: L-methionine from L-homocysteine (MetH route)
Step 1 of 1: methionine synthase (EC 2.1.1.13). Genes: FHS09_000747 (A0A7W4W9H6)
  (6S)-5-methyl-5,6,7,8-tetrahydrofolate + L-homocysteine = (6S)-5,6,7,8-tetrahydrofolate + L-methionine [RHEA:11172]
